One subsystem of EMBL GEMs Peptoniphilus asaccharolyticus DSM 20463, a genome-scale metabolic model of Peptoniphilus asaccharolyticus DSM 20463: 4 reactions and 3 genes.
The model file names no subsystems; reactions are grouped by the subsystem or pathway that their identifiers have in BiGG, VMH, KEGG or MetaCyc, so a group may be only a fragment of its pathway.

reaction | equation | compartment | EC | gene rule | PMID
Glutamine synthetase | ATP + L-Glutamate + Ammonium → ADP + L-Glutamine + H+ + Phosphate | cytosol | 6.3.1.2 | WP_084229994.1 | -
Glutaminase | L-Glutamine + H2O → L-Glutamate + Ammonium | cytosol | 6.3.5.5 | WP_084231710.1 | -
Glutamate dehydrogenase  NAD | L-Glutamate + H2O + NAD+ → 2-Oxoglutarate + H+ + NADH + Ammonium | cytosol | 1.4.1.4 | WP_084231468.1 | -
Glutamate dehydrogenase (NADP) | L-Glutamate + H2O + NADP+ ⇌ 2-Oxoglutarate + H+ + NADPH + Ammonium | cytosol | 1.4.1.4 | WP_084231468.1 | -

Subsystem: Glutamate metabolism